Cell cycle organisation > mitosis and meiosis > metaphase to anaphase transition > Anaphase-Promoting Complex/Cyclosome (APC/C)-dependent ubiquitination > APC/C E3 ubiquitin protein ligase complex > catalytic core subcomplex > scaffold component APC2
Triticum turgidum, MapMan bin assignment (PLAZA 5.0)

Identifier: 13.3.3.1.1.3.1
Parent bin: Cell cycle organisation > mitosis and meiosis > metaphase to anaphase transition > Anaphase-Promoting Complex/Cyclosome (APC/C)-dependent ubiquitination > APC/C E3 ubiquitin protein ligase complex > catalytic core subcomplex

Genes assigned to this bin (2):
- TRITD2Av1G207360
- TRITD2Bv1G171010
